microRNA family: miR-190-5p (seed GAUAUGU)
Species: Monodelphis domestica
Database: TargetScanHuman 8.0
Description: Members: mdo-miR-190a-5p UGAUAUGUUUGAUAUAUUAGGU; mdo-miR-190b UGAUAUGUUUGAUAUUGGGUU
Method: default predictions from seed matches in 3' UTRs; a lower score predicts stronger repression; sites lie in this species' sequence aligned to the human 3' UTR, and genes are matched by the human symbol

Cumulative weighted context++ score -0.4 or lower (17):
- ADGRB3 (adhesion G protein-coupled receptor B3)
- ANKRD34A (ankyrin repeat domain 34A)
- BLOC1S6 (biogenesis of lysosomal organelles complex 1 subunit 6)
- DGKH (diacylglycerol kinase eta)
- DLGAP2 (DLG associated protein 2)
- FGF10 (fibroblast growth factor 10)
- GPHN (gephyrin)
- HECA (HECA ribonucleoprotein granule regulator)
- KLF15 (KLF transcription factor 15)
- MEF2A (myocyte enhancer factor 2A)
- NEUROD1 (neuronal differentiation 1)
- PPTC7 (protein phosphatase targeting COQ7)
- PTHLH (parathyroid hormone like hormone)
- SAMD4A (sterile alpha motif domain containing 4A)
- SNAP25 (synaptosome associated protein 25)
- TBX4 (T-box transcription factor 4)
- TMEM161B (transmembrane protein 161B)

Score from -0.4 to -0.2 (40):
- ZNF652 (zinc finger protein 652)
- CXXC4 (CXXC finger protein 4)
- STK35 (serine/threonine kinase 35)
- BACH2 (BACH transcriptional regulator 2)
- KCNQ5 (potassium voltage-gated channel subfamily Q member 5)
- OSBPL6 (oxysterol binding protein like 6)
- TAOK3 (TAO kinase 3)
- CLOCK (clock circadian regulator)
- LOC100020618 (stanniocalcin-1)
- EPC2 (enhancer of polycomb 2)
- CNR1 (cannabinoid receptor 1)
- SLC17A6 (solute carrier family 17 member 6)
- CCDC140
- KCNA4 (potassium voltage-gated channel subfamily A member 4)
- NEGR1 (neuronal growth regulator 1)
- TCF4 (transcription factor 4)
- EPHB2 (EPH receptor B2)
- FGF14 (fibroblast growth factor 14)
- ROCK1 (Rho associated coiled-coil containing protein kinase 1)
- NOL4 (nucleolar protein 4)
- BDNF (brain derived neurotrophic factor)
- NRG3 (neuregulin 3)
- HMGB3 (high mobility group box 3)
- ELAVL4 (ELAV like RNA binding protein 4)
- NRG1 (neuregulin 1)
- CACNB4 (calcium voltage-gated channel auxiliary subunit beta 4)
- NRXN3 (neurexin 3)
- CDKN1B (cyclin dependent kinase inhibitor 1B)
- DESI2 (desumoylating isopeptidase 2)
- AGFG1 (ArfGAP with FG repeats 1)
- TNRC6C (trinucleotide repeat containing adaptor 6C)
- TRIO (trio Rho guanine nucleotide exchange factor)
- KCNB1 (potassium voltage-gated channel subfamily B member 1)
- FOXJ3 (forkhead box J3)
- MEX3B (mex-3 RNA binding family member B)
- NBEA (neurobeachin)
- SPRED1 (sprouty related EVH1 domain containing 1)
- TNRC6A (trinucleotide repeat containing adaptor 6A)
- TCF12 (transcription factor 12)
- SHOC2 (SHOC2 leucine rich repeat scaffold protein)

Score weaker than -0.2, or not scored (79):
- AHSA2P (Putative activator of 90 kDa heat shock protein ATPase homolog 2)
- ARF4 (ARF GTPase 4)
- ATG7 (autophagy related 7)
- BTAF1 (B-TFIID TATA-box binding protein associated factor 1)
- C20orf112
- CA10 (carbonic anhydrase 10 (inactive))
- CAMK1D (calcium/calmodulin dependent protein kinase ID)
- CDH2 (cadherin 2)
- CDH7 (cadherin 7)
- CELF6 (CUGBP Elav-like family member 6)
- CHD7 (chromodomain helicase DNA binding protein 7)
- CLCN3 (Cl-/H+ antiporter 3)
- CPLX2 (complexin 2)
- CRAMP1 (cramped chromatin regulator 1)
- CREB1 (cAMP responsive element binding protein 1)
- CSMD1 (CUB and Sushi multiple domains 1)
- DAG1 (dystroglycan 1)
- DICER1 (dicer 1, ribonuclease III)
- DMD (dystrophin)
- DR1 (down-regulator of transcription 1)
- ESR1 (estrogen receptor 1)
- FBN1 (fibrillin 1)
- FKBP5 (FKBP prolyl isomerase 5)
- FNDC3A (fibronectin type III domain containing 3A)
- FNDC3B (fibronectin type III domain containing 3B)
- FOXP2 (forkhead box P2)
- GPR26 (G protein-coupled receptor 26)
- HECW1 (HECT, C2 and WW domain containing E3 ubiquitin protein ligase 1)
- HEY2 (hes related family bHLH transcription factor with YRPW motif 2)
- HGF (hepatocyte growth factor)
- HNRNPA0 (heterogeneous nuclear ribonucleoprotein A0)
- IRF2BP2 (interferon regulatory factor 2 binding protein 2)
- ITSN1 (intersectin 1)
- KIF2A (kinesin family member 2A)
- KPNA4 (karyopherin subunit alpha 4)
- LDLRAD4 (low density lipoprotein receptor class A domain containing 4)
- LPGAT1 (lysophosphatidylglycerol acyltransferase 1)
- LRP1B (LDL receptor related protein 1B)
- MAN2A1 (mannosidase alpha class 2A member 1)
- MBD5 (methyl-CpG binding domain protein 5)
- MRTFB (myocardin related transcription factor B)
- MYEF2 (myelin expression factor 2)
- NAV3 (neuron navigator 3)
- NFIA (nuclear factor I A)
- NFIB (nuclear factor I B)
- NOVA2 (NOVA alternative splicing regulator 2)
- OTUD4 (OTU deubiquitinase 4)
- PARP8 (poly(ADP-ribose) polymerase family member 8)
- PAX5 (paired box 5)
- PAX6 (paired box 6)
- PLCB4 (phospholipase C beta 4)
- PLXNA4 (plexin A4)
- POU3F2 (POU class 3 homeobox 2)
- PTCH1 (patched 1)
- PTGR3 (prostaglandin reductase 3)
- RAB10 (RAB10, member RAS oncogene family)
- RET (ret proto-oncogene)
- RIMKLA (ribosomal modification protein rimK like family member A)
- ROBO2 (roundabout guidance receptor 2)
- RUNX1T1 (RUNX1 partner transcriptional co-repressor 1)
- SAMD8 (sterile alpha motif domain containing 8)
- SBNO1 (strawberry notch homolog 1)
- SETBP1 (SET binding protein 1)
- SHANK2 (SH3 and multiple ankyrin repeat domains 2)
- SHH (sonic hedgehog signaling molecule)
- SHISA9 (shisa family member 9)
- SLC30A4 (solute carrier family 30 member 4)
- SRSF1 (serine and arginine rich splicing factor 1)
- SSR1 (signal sequence receptor subunit 1)
- SYNGAP1 (synaptic Ras GTPase activating protein 1)
- TENM1 (teneurin transmembrane protein 1)
- TNRC6B (trinucleotide repeat containing adaptor 6B)
- TRAPPC8 (trafficking protein particle complex subunit 8)
- TSHZ1 (teashirt zinc finger homeobox 1)
- VAPB (VAMP associated protein B and C)
- XPO1 (exportin 1)
- ZC3H12C (zinc finger CCCH-type containing 12C)
- ZFAND4 (zinc finger AN1-type containing 4)
- ZNF207 (zinc finger protein 207)
